Organism: Cucumis sativus L.
Source: MapMan bin assignment (PLAZA 5.0)

Genes assigned to this bin (20):
CsaV3_2G018310, CsaV3_5G010660, CsaV3_4G006280, CsaV3_3G026860, CsaV3_4G006270, CsaV3_3G026800, CsaV3_3G021910, CsaV3_3G041200, CsaV3_3G026850, CsaV3_5G024690, CsaV3_1G036520, CsaV3_7G030930, CsaV3_4G006260, CsaV3_3G049640, CsaV3_3G021900, CsaV3_5G024530, CsaV3_4G024790, CsaV3_1G004730, CsaV3_4G006290, CsaV3_4G030420

MapMan bin: Solute transport > carrier-mediated transport > CPA superfamily > CPA-2 family > proton:monovalent cation antiporter (CHX)
Identifier: 24.2.8.2.1
Parent bin: Solute transport > carrier-mediated transport > CPA superfamily > CPA-2 family
